Organism: Fusarium nygamai. Proteins placed by automatic annotation (unreviewed entries).

Member: enoyl-CoA hydratase 2 (EC 4.2.1.119); (3R)-hydroxyacyl-CoA dehydrogenase (EC 1.1.1.n12). Genes: FNYG_10780 (A0A2K0W0X1)
  a (3R)-3-hydroxyacyl-CoA = a (2E)-enoyl-CoA + H2O [RHEA:26526]
  a (3R)-3-hydroxyacyl-CoA + NAD(+) = a 3-oxoacyl-CoA + NADH + H(+) [RHEA:32711]
Other members. Genes: FNYG_09491 (A0A2K0W4J6)

Pathway: fatty acid beta-oxidation (lipid metabolism) in Fusarium nygamai.
